Phospholipid metabolism in Parashewanella curva

Class: Lipid metabolism. Proteins placed by automatic annotation (unreviewed entries).

Member: acyl phosphate:glycerol-3-phosphate acyltransferase (EC 2.3.1.275). Genes: plsY (D5018_01150, A0A3L8Q2A4)
  an acyl phosphate + sn-glycerol 3-phosphate = a 1-acyl-sn-glycero-3-phosphate + phosphate [RHEA:34075]
Member: phosphate acyltransferase (EC 2.3.1.274). Genes: plsX (D5018_15295, A0A3L8PU32)
  a fatty acyl-[ACP] + phosphate = an acyl phosphate + holo-[ACP] [RHEA:42292]
